Fatty acid biosynthesis in Ulvibacter antarcticus

Class: Lipid metabolism. Proteins placed by automatic annotation (unreviewed entries).

Member: beta-ketoacyl-[acyl-carrier-protein] synthase III (EC 2.3.1.180). Genes: fabH (BXY75_1853, A0A3L9YGC4), fabH (BXY75_0469, A0A3L9YZB2)
  malonyl-[ACP] + acetyl-CoA + H(+) = 3-oxobutanoyl-[ACP] + CO2 + CoA [RHEA:12080]
Member: 3-oxoacyl-[acyl-carrier-protein] reductase (EC 1.1.1.100). Genes: BXY75_1327 (A0A3L9YUN2)
  a (3R)-hydroxyacyl-[ACP] + NADP(+) = a 3-oxoacyl-[ACP] + NADPH + H(+) [RHEA:17397]
Member: beta-ketoacyl-[acyl-carrier-protein] synthase I (EC 2.3.1.41); beta-ketoacyl-[acyl-carrier-protein] synthase II (EC 2.3.1.179). Genes: BXY75_0516 (A0A3L9Z270)
  a fatty acyl-[ACP] + malonyl-[ACP] + H(+) = a 3-oxoacyl-[ACP] + holo-[ACP] + CO2 [RHEA:22836]
  (9Z)-hexadecenoyl-[ACP] + malonyl-[ACP] + H(+) = 3-oxo-(11Z)-octadecenoyl-[ACP] + holo-[ACP] + CO2 [RHEA:55040]
Other members. Genes: acpP (BXY75_0515, A0A3L9YZN6), acpP (BXY75_0152, A0A3L9Z0V8), BXY75_0470 (A0A3L9ZH65)
